Galactose metabolism in Paracoccus contaminans

Class: Carbohydrate metabolism. Proteins placed by automatic annotation (unreviewed entries).

Member: UDP-glucose 4-epimerase (EC 5.1.3.2). Genes: B0A89_09355 (A0A1W6CY63)
  UDP-alpha-D-glucose = UDP-alpha-D-galactose [RHEA:22168]
